Nucleotide Salvage Pathway in Virgibacillus proomii V P
Subsystem of EMBL GEMs Virgibacillus proomii V P, a genome-scale metabolic model of Virgibacillus proomii V P. It holds 99 reactions and 51 genes.
The model file names no subsystems; reactions are grouped by the subsystem or pathway that their identifiers have in BiGG, VMH, KEGG or MetaCyc, so a group may be only a fragment of its pathway.

reaction | equation | compartment | EC | gene rule | PMID
2',3'-cyclic-nucleotide phosphodiesterase (UMP) (periplasm) | 2',3'-Cyclic UMP + H2O -> 3'-UMP + H+ | periplasm | 3.1.4.16 | WP_077318389.1 | -
3'-nucleotidase (UMP) (periplasm) | 3'-UMP + H2O -> Phosphate + Uridine | periplasm | 3.1.3.6 | WP_077318389.1 | -
2',3'-cyclic-nucleotide phosphodiesterase (CMP) (periplasm) | 2',3'-Cyclic CMP + H2O -> 3'-cmp + H+ | periplasm | 3.1.4.16 | WP_077318389.1 | -
3'-nucleotidase (CMP) (periplasm) | 3'-cmp + H2O -> Cytidine + Phosphate | periplasm | 3.1.3.6 | WP_077318389.1 | -
2',3'-cyclic-nucleotide phosphodiesterase (AMP) (periplasm) | 2',3'-Cyclic AMP + H2O -> 3'-AMP + H+ | periplasm | 3.1.4.16 | WP_077318389.1 | -
3'-nucleotidase (AMP) (periplasm) | 3'-AMP + H2O -> Adenosine + Phosphate | periplasm | 3.1.3.6 | WP_077318389.1 | -
2',3'-cyclic-nucleotide phosphodiesterase (GMP) (periplasm) | 2',3'-Cyclic GMP + H2O -> 3'-GMP + H+ | periplasm | 3.1.4.16 | WP_077318389.1 | -
3'-nucleotidase (GMP) (periplasm) | 3'-GMP + H2O -> Guanosine + Phosphate | periplasm | 3.1.3.6 | WP_077318389.1 | -
Adenylate kinase | AMP + ATP <-> 2 ADP | cytosol | 2.7.4.3 | WP_077319001.1 | -
Adenylate cyclase | ATP -> CAMP + Diphosphate | cytosol | 4.6.1.1 | - | -
3',5'-cyclic-nucleotide phosphodiesterase | CAMP + H2O -> AMP + H+ | cytosol | 3.1.4.53 | WP_077320269.1 | -
ATP amine hydrolysis (spontaneous) | ATP + H+ + H2O -> ITP + Ammonium | cytosol | 3.5.4.18 | none (spontaneous) | -
Nucleoside-triphosphatase (ITP) | H2O + ITP -> H+ + IDP + Phosphate | cytosol | 3.6.1.5 | WP_077320371.1 or WP_077321398.1 | -
Nucleoside triphosphate pyrophosphorylase (itp) | H2O + ITP -> H+ + IMP + Diphosphate | cytosol | 3.6.1.8 | WP_077317492.1 or WP_077321195.1 | -
Cytosine deaminase | Cytosine + H+ + H2O -> Ammonium + Uracil | cytosol | 3.5.4.1 | WP_077319740.1 | -
Deoxyuridine phosphorylase | Deoxyuridine + Phosphate <-> 2-Deoxy-D-ribose 1-phosphate + Uracil | cytosol | 2.4.2.4 | WP_077320714.1 or WP_077320716.1 | -
Purine-nucleoside phosphorylase (Deoxyadenosine) | Deoxyadenosine + Phosphate <-> 2-Deoxy-D-ribose 1-phosphate + Adenine | cytosol | 2.4.2.1 | WP_077317707.1 or WP_077320716.1 | -
Purine-nucleoside phosphorylase (Deoxyguanosine) | Deoxyguanosine + Phosphate <-> 2-Deoxy-D-ribose 1-phosphate + Guanine | cytosol | 2.4.2.4 | WP_077317707.1 or WP_077320716.1 | -
Purine-nucleoside phosphorylase (Deoxyinosine) | Deoxyinosine + Phosphate <-> 2-Deoxy-D-ribose 1-phosphate + Hypoxanthine | cytosol | 2.4.2.4 | WP_077317707.1 or WP_077320716.1 | -
Thymidine phosphorylase | Phosphate + Thymidine <-> 2-Deoxy-D-ribose 1-phosphate + Thymine | cytosol | 2.4.2.4 | WP_077320714.1 | -
Hypoxanthine phosphoribosyltransferase (Hypoxanthine) | Hypoxanthine + 5-Phospho-alpha-D-ribose 1-diphosphate -> IMP + Diphosphate | cytosol | 2.4.2.8 | WP_077317482.1 | -
Purine-nucleoside phosphorylase (Inosine) | Inosine + Phosphate <-> Hypoxanthine + Alpha-D-Ribose 1-phosphate | cytosol | 2.4.2.15 | WP_077317707.1 or WP_077320716.1 | -
Purine-nucleoside phosphorylase (Adenosine) | Adenosine + Phosphate <-> Adenine + Alpha-D-Ribose 1-phosphate | cytosol | 2.4.2.1 | WP_077317707.1 or WP_077320716.1 | -
Adenine deaminase | Adenine + H+ + H2O -> Hypoxanthine + Ammonium | cytosol | 3.5.4.2 | WP_077318213.1 | -
Adenine phosphoribosyltransferase | Adenine + 5-Phospho-alpha-D-ribose 1-diphosphate -> AMP + Diphosphate | cytosol | 2.4.2.8 | WP_077317502.1 or WP_077321086.1 | -
Purine-nucleoside phosphorylase (Guanosine) | Guanosine + Phosphate <-> Guanine + Alpha-D-Ribose 1-phosphate | cytosol | 2.4.2.15 | WP_077317707.1 or WP_077320716.1 | -
Guanine deaminase | Guanine + H+ + H2O -> Ammonium + Xanthine | cytosol | 3.5.4.3 | WP_077319214.1 | -
Purine-nucleoside phosphorylase (Xanthosine) | Phosphate + Xanthosine <-> Alpha-D-Ribose 1-phosphate + Xanthine | cytosol | 2.4.2.1 | WP_077317707.1 or WP_077320716.1 | -
Pyrimidine-nucleoside phosphorylase (uracil) | Phosphate + Uridine <-> Alpha-D-Ribose 1-phosphate + Uracil | cytosol | 2.4.2.3 | WP_077320714.1 | -
Uracil phosphoribosyltransferase | 5-Phospho-alpha-D-ribose 1-diphosphate + Uracil -> Diphosphate + UMP | cytosol | 2.4.2.9 | WP_077318516.1 or WP_077321514.1 | -
5'-nucleotidase (UMP) | H2O + UMP -> Phosphate + Uridine | cytosol | 3.1.3.5 | WP_077317933.1 or WP_077318661.1 or WP_077321425.1 | -
Uridine kinase  ATPUridine | ATP + Uridine -> ADP + H+ + UMP | cytosol | 2.7.1.48 | WP_077321544.1 | -
UMP kinase | ATP + UMP <-> ADP + UDP | cytosol | 2.7.4.4 | WP_077320447.1 or WP_077320633.1 | -
Uridine kinase (GTP:Uridine) | GTP + Uridine -> GDP + H+ + UMP | cytosol | 2.7.1.48 | WP_077321544.1 | -
Xanthine phosphoribosyltransferase | 5-Phospho-alpha-D-ribose 1-diphosphate + Xanthine -> Diphosphate + Xanthosine 5'-phosphate | cytosol | 2.4.2.8 | WP_077317923.1 | -
5'-nucleotidase (XMP) | H2O + Xanthosine 5'-phosphate -> Phosphate + Xanthosine | cytosol | 3.1.3.5 | WP_077321425.1 | -
Xanthosine hydrolase | H2O + Xanthosine -> D-Ribose + Xanthine | cytosol | 3.2.2.1 | WP_077320072.1 | -
Guanine phosphoribosyltransferase | Guanine + 5-Phospho-alpha-D-ribose 1-diphosphate -> GMP + Diphosphate | cytosol | 2.4.2.8 | WP_077317482.1 or WP_077317502.1 or WP_077321086.1 | -
Guanylate kinase (GMP:ATP) | ATP + GMP <-> ADP + GDP | cytosol | 2.7.4.8 | WP_077320363.1 | -
5'-nucleotidase (GMP) | GMP + H2O -> Guanosine + Phosphate | cytosol | 3.1.3.5 | WP_077321425.1 | -
Cytidylate kinase (CMP) | ATP + CMP <-> ADP + CDP | cytosol | 2.7.4.25 | WP_077320633.1 | -
Nucleoside-diphosphate kinase (ATP:CDP) | ATP + CDP <-> ADP + CTP | cytosol | 2.7.4.6 | WP_077320619.1 | -
Nucleoside-triphosphatase (CTP) | CTP + H2O -> CDP + H+ + Phosphate | cytosol | 3.6.1.5 | WP_077320371.1 | -
Ribonucleoside-diphosphate reductase (CDP) | CDP + Reduced thioredoxin -> DCDP + H2O + Oxidized thioredoxin | cytosol | 1.17.4.1 | WP_077321297.1 or (WP_077318621.1 and WP_077318623.1) | -
Cytidylate kinase (dCMP) | ATP + DCMP <-> ADP + DCDP | cytosol | 2.7.4.25 | WP_077320633.1 | -
Nucleoside-diphosphate kinase (ATP:dCDP) | ATP + DCDP <-> ADP + DCTP | cytosol | 2.7.4.6 | WP_077320619.1 | -
Nucleoside triphosphate pyrophosphorylase (dctp) | DCTP + H2O -> DCMP + H+ + Diphosphate | cytosol | 3.6.1.65 | WP_077317492.1 | -
5'-nucleotidase (dCMP) | DCMP + H2O -> Deoxycytidine + Phosphate | cytosol | 3.1.3.89 | WP_077321425.1 | -
Deoxycytidine deaminase | Deoxycytidine + H+ + H2O -> Deoxyuridine + Ammonium | cytosol | 3.5.4.5 | WP_077318140.1 or WP_077320584.1 | -
Deoxyuridine kinase (ATP:Deoxyuridine) | ATP + Deoxyuridine -> ADP + DUMP + H+ | cytosol | 2.7.1.21 | WP_077318528.1 | -
5'-nucleotidase (dUMP) | DUMP + H2O -> Deoxyuridine + Phosphate | cytosol | 3.1.3.89 | WP_077317933.1 or WP_077318661.1 or WP_077321425.1 | -
Thymidylate synthase | DUMP + 5,10-Methylenetetrahydrofolate -> 7,8-Dihydrofolate + DTMP | cytosol | 2.1.1.45 | WP_077319509.1 or WP_077320568.1 | -
DTMP kinase | ATP + DTMP <-> ADP + DTDP | cytosol | 2.7.4.9 | WP_077317520.1 | -
Nucleoside-diphosphate kinase (ATP:dTDP) | ATP + DTDP <-> ADP + DTTP | cytosol | 2.7.4.6 | WP_077320619.1 | -
Nucleoside triphosphate pyrophosphorylase (dttp) | DTTP + H2O -> DTMP + H+ + Diphosphate | cytosol | 3.6.1.19 | WP_077317492.1 | -
5'-nucleotidase (dTMP) | DTMP + H2O -> Phosphate + Thymidine | cytosol | 3.1.3.89 | WP_077317933.1 or WP_077318661.1 or WP_077321425.1 | -
Thymidine kinase (ATP:thymidine) | ATP + Thymidine -> ADP + DTMP + H+ | cytosol | 2.7.1.21 | WP_077318528.1 | -
Uridylate kinase (dUMP) | ATP + DUMP <-> ADP + DUDP | cytosol | 2.7.4.9 | WP_077317520.1 or WP_077320447.1 or WP_077320633.1 | -
Nucleoside-diphosphate kinase (ATP:dUDP) | ATP + DUDP <-> ADP + DUTP | cytosol | 2.7.4.6 | WP_077320619.1 | -
DUTP diphosphatase | DUTP + H2O -> DUMP + H+ + Diphosphate | cytosol | 3.6.1.23 | WP_077321317.1 | -
Nucleoside triphosphate pyrophosphorylase (ctp) | CTP + H2O -> CMP + H+ + Diphosphate | cytosol | 3.6.1.8 | WP_077317492.1 | -
Ribonucleoside triphosphate reductase  CTP | CTP + Reduced thioredoxin -> DCTP + H2O + Oxidized thioredoxin | cytosol | 1.17.4.2 | WP_077318396.1 or WP_077321427.1 | -
Diguanylate cyclase | 2 GTP -> 2 Diphosphate + Cyclic diguanosine monophosphate | cytosol | - | WP_077318124.1 or WP_077319275.1 or WP_077320258.1 or WP_077321267.1 or WP_077321268.1 or WP_077321372.1 | -
GTP amine hydrolysis (spontaneous) | GTP + H+ + H2O -> Ammonium + XTP | cytosol | - | none (spontaneous) | -
Nucleoside triphosphate pyrophosphorylase (xtp) | H2O + XTP -> H+ + Diphosphate + Xanthosine 5'-phosphate | cytosol | 3.6.1.66 | WP_077321195.1 | -
Linear diguanylate phosphodiesterase | H2O + 5-Phosphoguanylyl(3->5)guanosine -> 2 GMP + H+ | cytosol | - | - | -
Nucleoside-diphosphate kinase (ATP:GDP) | ATP + GDP <-> ADP + GTP | cytosol | 2.7.4.6 | WP_077320619.1 | -
Nucleoside-diphosphate kinase (ATP:UDP) | ATP + UDP <-> ADP + UTP | cytosol | 2.7.4.6 | WP_077320619.1 | -
Nucleoside triphosphate pyrophosphorylase (utp) | H2O + UTP -> H+ + Diphosphate + UMP | cytosol | 3.6.1.8 | WP_077317492.1 | -
Ribonucleoside triphosphate reductase  UTP | Reduced thioredoxin + UTP -> DUTP + H2O + Oxidized thioredoxin | cytosol | 1.17.4.2 | WP_077318396.1 or WP_077321427.1 | -
Nicotinate-nucleotide adenylyltransferase | ATP + H+ + Nicotinate D-ribonucleotide <-> Deamino-NAD+ + Diphosphate | cytosol | 2.7.7.18 | WP_077321003.1 | -
5'-nucleotidase (CMP) | CMP + H2O -> Cytidine + Phosphate | cytosol | 3.1.3.91 | WP_077321425.1 | -
Cytidine deaminase | Cytidine + H+ + H2O -> Ammonium + Uridine | cytosol | 3.5.4.5 | WP_077318140.1 or WP_077320584.1 | -
ATP:cytidine 5'-phosphotransferase | ATP + Cytidine -> ADP + CMP + H+ | cytosol | 2.7.1.48 | WP_077321544.1 | -
Cytidine kinase (GTP) | Cytidine + GTP -> CMP + GDP + H+ | cytosol | 2.7.1.48 | WP_077321544.1 | -
5'-nucleotidase (AMP) | AMP + H2O -> Adenosine + Phosphate | cytosol | 3.1.3.5 | WP_077321425.1 | -
Adenosine deaminase | Adenosine + H+ + H2O -> Inosine + Ammonium | cytosol | 3.5.4.4 | WP_077319362.1 | -
Inosine hydrolase | H2O + Inosine -> Hypoxanthine + D-Ribose | cytosol | 3.2.2.8 | WP_077320072.1 | -
Adenosine kinase | Adenosine + ATP -> ADP + AMP + H+ | cytosol | 2.7.1.74 | WP_077317650.1 | -
Nucleoside-triphosphatase (GTP) | GTP + H2O -> GDP + H+ + Phosphate | cytosol | 3.6.5.6 | WP_077320371.1 | -
Nucleoside triphosphate pyrophosphorylase (gtp) | GTP + H2O -> GMP + H+ + Diphosphate | cytosol | 3.6.1.8 | WP_077317492.1 or WP_077317676.1 | -
Nucleoside triphosphate pyrophosphorylase (atp) | ATP + H2O -> AMP + H+ + Diphosphate | cytosol | 3.6.1.8 | WP_077317492.1 | -
Ribonucleoside-diphosphate reductase (ADP) | ADP + Reduced thioredoxin -> DADP + H2O + Oxidized thioredoxin | cytosol | 1.17.4.1 | WP_077321297.1 or (WP_077318621.1 and WP_077318623.1) | -
Deoxyadenylate kinase | ATP + DAMP <-> ADP + DADP | cytosol | 2.7.4.3 | WP_077319001.1 or WP_077320599.1 | -
Nucleoside-diphosphate kinase (ATP:dADP) | ATP + DADP <-> ADP + DATP | cytosol | 2.7.4.6 | WP_077320619.1 | -
DATP amine hydrolysis (spontaneous) | DATP + H+ + H2O -> DITP + Ammonium | cytosol | - | none (spontaneous) | -
Nucleoside triphosphate pyrophosphorylase (ditp) | DITP + H2O -> DIMP + H+ + Diphosphate | cytosol | 3.6.1.66 | WP_077317492.1 or WP_077321195.1 | -
5'-nucleotidase (dIMP) | DIMP + H2O -> Deoxyinosine + Phosphate | cytosol | - | - | -
Nucleoside triphosphate pyrophosphorylase (datp) | DATP + H2O -> DAMP + H+ + Diphosphate | cytosol | 3.6.1.19 | WP_077317492.1 | -
5'-nucleotidase (dAMP) | DAMP + H2O -> Deoxyadenosine + Phosphate | cytosol | 3.1.3.89 | WP_077321425.1 | -
Deoxyadenosine deaminase | Deoxyadenosine + H+ + H2O -> Deoxyinosine + Ammonium | cytosol | 3.5.4.4 | WP_077319362.1 | -
Ribonucleoside-diphosphate reductase (GDP) | GDP + Reduced thioredoxin -> DGDP + H2O + Oxidized thioredoxin | cytosol | 1.17.4.1 | WP_077321297.1 or (WP_077318621.1 and WP_077318623.1) | -
Deoxyguanylate kinase (dGMP:ATP) | ATP + DGMP <-> ADP + DGDP | cytosol | 2.7.4.8 | WP_077320363.1 | -
Nucleoside-diphosphate kinase (ATP:dGDP) | ATP + DGDP <-> ADP + DGTP | cytosol | 2.7.4.6 | WP_077320619.1 | -
Nucleoside triphosphate pyrophosphorylase (dgtp) | DGTP + H2O -> DGMP + H+ + Diphosphate | cytosol | 3.6.1.19 | WP_077317492.1 or WP_077317676.1 | -
5'-nucleotidase (dGMP) | DGMP + H2O -> Deoxyguanosine + Phosphate | cytosol | 3.1.3.89 | WP_077321425.1 | -
Ribonucleoside-diphosphate reductase (UDP) | Reduced thioredoxin + UDP -> DUDP + H2O + Oxidized thioredoxin | cytosol | 1.17.4.1 | WP_077321297.1 or (WP_077318621.1 and WP_077318623.1) | -
Ribonucleoside triphosphate reductase  ATP | ATP + Reduced thioredoxin -> DATP + H2O + Oxidized thioredoxin | cytosol | 1.17.4.2 | WP_077318396.1 or WP_077321427.1 | -
Ribonucleoside triphosphate reductase  GTP | GTP + Reduced thioredoxin -> DGTP + H2O + Oxidized thioredoxin | cytosol | 1.17.4.2 | WP_077318396.1 or WP_077321427.1 | -

Genes: WP_077318389.1, WP_077319362.1, WP_077318213.1, WP_077319001.1, WP_077317650.1, WP_077317502.1, WP_077321086.1, WP_077319740.1, WP_077318140.1, WP_077320584.1, WP_077321544.1, WP_077320633.1, WP_077320599.1, WP_077320363.1, WP_077318124.1, WP_077319275.1, WP_077320258.1, WP_077321267.1, WP_077321268.1, WP_077321372.1, WP_077317520.1, WP_077318528.1, WP_077320714.1, WP_077320716.1, WP_077321317.1, WP_077319214.1, WP_077317482.1, WP_077320072.1, WP_077320619.1, WP_077321003.1, WP_077317933.1, WP_077318661.1, WP_077321425.1, WP_077320371.1, WP_077321398.1, WP_077317492.1, WP_077317676.1, WP_077321195.1, WP_077320269.1, WP_077317707.1, WP_077321297.1, WP_077318621.1, WP_077318623.1, WP_077318396.1, WP_077321427.1, WP_077319509.1, WP_077320568.1, WP_077320447.1, WP_077318516.1, WP_077321514.1, WP_077317923.1